EMBL GEMs Paenibacillus rhizosphaerae FSL R5 0378: Glycolysis
Organism: Paenibacillus rhizosphaerae FSL R5 0378
3 reactions and 2 genes.
The model file names no subsystems; reactions are grouped by the subsystem or pathway that their identifiers have in BiGG, VMH, KEGG or MetaCyc, so a group may be only a fragment of its pathway.

1. Dehydrogluconokinase, EC 2.7.1.13
   ATP + 2 H+ + 2-Dehydro-D-gluconate -> ADP + 6-Phospho-2-dehydro-D-gluconate  (cytosol)
   Genes: WP_076169656.1

2. Phosphogluconate 2 dehydrogenase, EC 1.1.1.43
   NADPH + 6-Phospho-2-dehydro-D-gluconate <-> 6-Phospho-D-gluconate + 2 H+ + NADP+  (cytosol)
   Genes: WP_076168950.1

3. GADktpp, EC 1.1.99.3
   FAD [cytosol] + D-Gluconate [periplasm] <-> FADH2 [cytosol] + 2-Dehydro-D-gluconate [periplasm]